Pathway: Chloroalkane and chloroalkene degradation - Burkholderia gladioli ATCC 10248
KEGG pathway bgo00625
Organism: Burkholderia gladioli ATCC 10248 (Prokaryotes > Bacteria > Betaproteobacteria > Burkholderia)
The steps and any description are KEGG's general ones. This genome's genes are matched to them by orthology.
Class: Metabolism > Xenobiotics biodegradation and metabolism

## Reactions
- Formaldehyde => Formate. Formaldehyde + NAD+ + H2O <=> Formate + NADH + H+ (R00604, EC 1.2.1.46). Catalysed by glutathione-independent formaldehyde dehydrogenase: fdhA (BM43_4376), BM43_5712.
- Chloroacetaldehyde => Chloroacetic acid. Chloroacetaldehyde + NAD+ + H2O <=> Chloroacetic acid + NADH + H+ (R05286, EC 1.2.1.3). Catalysed by aldehyde dehydrogenase (NAD+): BM43_2944, BM43_4017, BM43_4646, BM43_614, BM43_4438, BM43_6264.
- Chloroacetic acid => Glycolate. Chloroacetic acid + H2O <=> Glycolate + Hydrochloric acid (R05287, EC 3.8.1.2, 3.8.1.3). Catalysed by 2-haloacid dehalogenase: dehII (BM43_3449), dehII (BM43_3886), dehII (BM43_4427), dehII (BM43_6459), dehII (BM43_5279), BM43_1832; haloacetate dehalogenase: BM43_5399, BM43_1166, BM43_5665.
- trans-3-Chloro-2-propene-1-ol => trans-3-Chloroallyl aldehyde. trans-3-Chloro-2-propene-1-ol + NAD+ <=> trans-3-Chloroallyl aldehyde + NADH + H+ (R05233, EC 1.1.1.1). Catalysed by S-(hydroxymethyl)glutathione dehydrogenase / alcohol dehydrogenase: BM43_801; alcohol dehydrogenase: BM43_4451.
- trans-3-Chloroallyl aldehyde => trans-3-Chloroacrylic acid. trans-3-Chloroallyl aldehyde + H2O <=> trans-3-Chloroacrylic acid + 2 H+ (R05237, EC 1.2.1.3). Catalysed by aldehyde dehydrogenase (NAD+): BM43_2944, BM43_4017, BM43_4646, BM43_614, BM43_4438, BM43_6264.
- cis-3-Chloro-2-propene-1-ol => cis-3-Chloroallyl aldehyde. cis-3-Chloro-2-propene-1-ol + NAD+ <=> cis-3-Chloroallyl aldehyde + NADH + H+ (R05234, EC 1.1.1.1). Catalysed by S-(hydroxymethyl)glutathione dehydrogenase / alcohol dehydrogenase: BM43_801; alcohol dehydrogenase: BM43_4451.
- cis-3-Chloroallyl aldehyde => cis-3-Chloroacrylic acid. cis-3-Chloroallyl aldehyde + H2O <=> cis-3-Chloroacrylic acid + 2 H+ (R05238, EC 1.2.1.3). Catalysed by aldehyde dehydrogenase (NAD+): BM43_2944, BM43_4017, BM43_4646, BM43_614, BM43_4438, BM43_6264.

## Compounds on the reference map, across all species
CO2; Acetyl-CoA; Glyoxylate; Formate; Formaldehyde; Acetaldehyde; Glycolate; Oxalate; 3-Oxopropanoate; CO; Ethylene glycol; Acetylene; Dichloromethane; Ethylene; Ethylene oxide; trans-1,3-Dichloropropene; cis-1,3-Dichloropropene; trans-3-Chloro-2-propene-1-ol; cis-3-Chloro-2-propene-1-ol; trans-3-Chloroallyl aldehyde; trans-3-Chloroacrylic acid; cis-3-Chloroacrylic acid; 1,2-Dichloroethane; 2-Chloroethanol; Chloroacetaldehyde; Chloroacetic acid; Tetrachloroethene; Trichloroethene; trans-1,2-Dichloroethene; cis-1,2-Dichloroethene; Vinyl chloride; Trichloroethanol; TCE epoxide; Dichloroacetate; Trichloroacetate; Chloral; cis-3-Chloroallyl aldehyde; 1,1,1-Trichloroethane; 1,1-Dichloroethane; Chloroethane; Chloroethylene oxide; 2-Hydroxyethyl-CoM; 2-Chloro-2-hydroxyethyl-CoM

## Related pathways
- Pyruvate metabolism; Glyoxylate and dicarboxylate metabolism; Methane metabolism
